Transport, extracellular in Cobetia marina JCM 21022
Subsystem of EMBL GEMs Cobetia marina JCM 21022, a genome-scale metabolic model of Cobetia marina JCM 21022. It holds 38 reactions and 35 genes.
The model file names no subsystems; reactions are grouped by the subsystem or pathway that their identifiers have in BiGG, VMH, KEGG or MetaCyc, so a group may be only a fragment of its pathway.

1. Acetoacetate transport via proton symport (ACACt2)
   Acetoacetate [extracellular space] + H+ [extracellular space] <=> Acetoacetate [cytosol] + H+ [cytosol]
   Genes: BFX80_RS02035 [WP_084207851_1]

2. Acetaldehyde reversible transport (ACALDt)
   Acetaldehyde [extracellular space] <=> Acetaldehyde [cytosol]
   Genes: none (spontaneous)

3. Adenine transport in via proton symport (ADEt2)
   Adenine [extracellular space] + H+ [extracellular space] => Adenine [cytosol] + H+ [cytosol]
   Genes: BFX80_RS09910 [WP_077376686_1]

4. L alanine reversible transport via proton symport (ALAt2r)
   L-Alanine [extracellular space] + H+ [extracellular space] <=> L-Alanine [cytosol] + H+ [cytosol]
   Genes: WP_077372732.1

5. Alanine-Sodium symporter (ALAt4)
   L-Alanine [extracellular space] + Sodium [extracellular space] => L-Alanine [cytosol] + Sodium [cytosol]
   Genes: WP_077372732.1

6. Butyrate transport via proton symport, reversible (BUTt2r)
   Butyrate (n-C4:0) [extracellular space] + H+ [extracellular space] <=> Butyrate (n-C4:0) [cytosol] + H+ [cytosol]
   Genes: BFX80_RS02035 [WP_084207851_1]

7. Benzoate transport (diffusion) (BZt)
   Benzoate [extracellular space] <=> Benzoate [cytosol]
   Genes: none (spontaneous)

8. Choline transport via proton symport (CHLt2)
   Choline [extracellular space] + H+ [extracellular space] <=> Choline [cytosol] + H+ [cytosol]
   Genes: BFX80_RS03245 [WP_077378383_1] or BFX80_RS00340 [WP_077379921_1]

9. Citrate transport via sodium symport (CITt4_1)
   Citrate [extracellular space] + Sodium [extracellular space] => Citrate [cytosol] + Sodium [cytosol]
   Genes: BFX80_RS15625 [WP_084209380_1]

10. CO2 transporter via diffusion (CO2t)
   CO2 [extracellular space] <=> CO2 [cytosol]
   Genes: none (spontaneous)

11. Deoxyadenosine transport in via proton symport (DADNt2)
   Deoxyadenosine [extracellular space] + H+ [extracellular space] => Deoxyadenosine [cytosol] + H+ [cytosol]
   Genes: BFX80_RS17430 [WP_077379699_1]

12. Deoxycytidine transport in via proton symport (DCYTt2)
   Deoxycytidine [extracellular space] + H+ [extracellular space] => Deoxycytidine [cytosol] + H+ [cytosol]
   Genes: BFX80_RS13595 [WP_077371796_1] or BFX80_RS17430 [WP_077379699_1]

13. D lactate transport via proton symport (D_LACt2)
   H+ [extracellular space] + D-Lactate [extracellular space] <=> H+ [cytosol] + D-Lactate [cytosol]
   Genes: BFX80_RS00475 [WP_084207742_1]

14. Deoxyuridine transport in via proton symport (DURIt2)
   Deoxyuridine [extracellular space] + H+ [extracellular space] => Deoxyuridine [cytosol] + H+ [cytosol]
   Genes: BFX80_RS17430 [WP_077379699_1]

15. D-glucose transport in via proton symport (GLCt2)
   D-Glucose [extracellular space] + H+ [extracellular space] => D-Glucose [cytosol] + H+ [cytosol]
   Genes: BFX80_RS00740 [WP_084207746_1]

16. Glyceraldehyde facilitated diffusion (GLYALDt)
   D-Glyceraldehyde [extracellular space] <=> D-Glyceraldehyde [cytosol]
   Genes: BFX80_RS05380 [WP_077374599_1]

17. Glycerol transport via channel (GLYCt)
   Glycerol [cytosol] <=> Glycerol [extracellular space]
   Genes: BFX80_RS05380 [WP_077374599_1]

18. Glycine reversible transport via proton symport (GLYt2r)
   Glycine [extracellular space] + H+ [extracellular space] <=> Glycine [cytosol] + H+ [cytosol]
   Genes: WP_077372732.1

19. Guanine reversible transport via proton symport (GUAt2r)
   Guanine [extracellular space] + H+ [extracellular space] => Guanine [cytosol] + H+ [cytosol]
   Genes: BFX80_RS09910 [WP_077376686_1]

20. H2O transport via diffusion (H2Ot)
   H2O [extracellular space] <=> H2O [cytosol]
   Genes: none (spontaneous)

21. H2St
   Hydrogen sulfide [extracellular space] <=> Hydrogen sulfide [cytosol]
   Genes: none (spontaneous)

22. L-idonate transport via proton symport, reversible (IDONt2r), EC 3.6.3
   H+ [extracellular space] + L-Idonate [extracellular space] <=> H+ [cytosol] + L-Idonate [cytosol]
   Genes: BFX80_RS07405 [WP_084208431_1]

23. Potassium reversible transport  via proton symport (Kt2r)
   H+ [extracellular space] + Potassium [extracellular space] => H+ [cytosol] + Potassium [cytosol]
   Genes: BFX80_RS02615 [WP_077380103_1] or BFX80_RS05305 [WP_084208131_1] or BFX80_RS11320 [WP_084208961_1] or (BFX80_RS05300 [WP_084208130_1] and BFX80_RS05305 [WP_084208131_1])

24. Lactose transport via proton symport (LCTSt)
   H+ [extracellular space] + Lactose [extracellular space] <=> H+ [cytosol] + Lactose [cytosol]

25. Melibiose transport in via symport (MELIBt2)
   H+ [extracellular space] + Melibiose [extracellular space] => H+ [cytosol] + Melibiose [cytosol]

26. Sodium proton antiporter  HNA is 11 (NAt3_1)
   Sodium [cytosol] + H+ [extracellular space] => H+ [cytosol] + Sodium [extracellular space]
   Genes: BFX80_RS11570 [WP_077373252_1] or BFX80_RS15870 [WP_077378827_1] or BFX80_RS15865 [WP_077378830_1] or BFX80_RS15860 [WP_077378833_1] or BFX80_RS15850 [WP_077378839_1] or BFX80_RS15845 [WP_084209403_1] or BFX80_RS15855 [WP_084209404_1] or WP_084209819.1

27. Sodium proton antiporter (H:NA is 1.5) (NAt3_15)
   2 Sodium [cytosol] + 3 H+ [extracellular space] => 3 H+ [cytosol] + 2 Sodium [extracellular space]
   Genes: BFX80_RS12335 [WP_077372432_1] or nhaB [WP_077378054_1]

28. Ammonia reversible transport (NH4t)
   Ammonium [extracellular space] <=> Ammonium [cytosol]
   Genes: BFX80_RS07515 [WP_077371230_1] or amtB [WP_077379618_1] (can also be spontaneous)

29. O2 transport  diffusion (O2t)
   O2 [extracellular space] <=> O2 [cytosol]
   Genes: none (spontaneous)

30. Phosphate reversible transport via symport (PIt2r)
   H+ [extracellular space] + Phosphate [extracellular space] <=> H+ [cytosol] + Phosphate [cytosol]
   Genes: BFX80_RS15565 [WP_084209374_1]

31. Pantothenate sodium symporter (PNTOt4)
   Sodium [extracellular space] + (R)-Pantothenate [extracellular space] <=> Sodium [cytosol] + (R)-Pantothenate [cytosol]
   Genes: BFX80_RS16375 [WP_084209447_1]

32. L proline reversible transport via proton symport (PROt2r)
   H+ [extracellular space] + L-Proline [extracellular space] <=> H+ [cytosol] + L-Proline [cytosol]
   Genes: putP [WP_077372611_1] or BFX80_RS07420 [WP_084208433_1] or WP_084208580.1

33. Na+/Proline-L symporter (PROt4)
   Sodium [extracellular space] + L-Proline [extracellular space] => Sodium [cytosol] + L-Proline [cytosol]
   Genes: putP [WP_077372611_1]

34. Spermidine transport out via proton antiport (SPMDt3)
   Spermidine [cytosol] + H+ [extracellular space] => H+ [cytosol] + Spermidine [extracellular space]

35. Succinate transport via proton symport (SUCCt2r)
   H+ [extracellular space] + Succinate [extracellular space] <=> H+ [cytosol] + Succinate [cytosol]
   Genes: BFX80_RS09580 [WP_084208707_1]

36. Uracil transport via facilated diffusion (URAt)
   Uracil [extracellular space] <=> Uracil [cytosol]
   Genes: WP_084208147.1

37. Urea transport via facilitate diffusion (UREAt)
   Urea [extracellular space] <=> Urea [cytosol]
   Genes: BFX80_RS05380 [WP_077374599_1]

38. Uridine transport in via proton symport (URIt2)
   H+ [extracellular space] + Uridine [extracellular space] => H+ [cytosol] + Uridine [cytosol]
   Genes: BFX80_RS13595 [WP_077371796_1] or BFX80_RS17430 [WP_077379699_1]

Genes: BFX80_RS02035, BFX80_RS09910, WP_077372732.1, BFX80_RS03245, BFX80_RS00340, BFX80_RS15625, BFX80_RS17430, BFX80_RS13595, BFX80_RS00475, BFX80_RS00740, BFX80_RS05380, BFX80_RS07405, BFX80_RS02615, BFX80_RS05305, BFX80_RS11320, BFX80_RS05300, BFX80_RS11570, BFX80_RS15870, BFX80_RS15865, BFX80_RS15860, BFX80_RS15850, BFX80_RS15845, BFX80_RS15855, WP_084209819.1, BFX80_RS12335, nhaB, BFX80_RS07515, amtB, BFX80_RS15565, BFX80_RS16375, putP, BFX80_RS07420, WP_084208580.1, BFX80_RS09580, WP_084208147.1